L-arginine biosynthesis in Loktanella salsilacus

Class: Amino-acid biosynthesis. Proteins placed by automatic annotation (unreviewed entries).

Sub-pathway: N(2)-acetyl-L-ornithine from L-glutamate
Step 1 of 4: amino-acid N-acetyltransferase (EC 2.3.1.1); glutamate N-acetyltransferase (EC 2.3.1.35). Genes: argJ (SAMN04488004_108153, A0A1I4F7Z9)
  L-glutamate + acetyl-CoA = N-acetyl-L-glutamate + CoA + H(+) [RHEA:24292]
  N(2)-acetyl-L-ornithine + L-glutamate = N-acetyl-L-glutamate + L-ornithine [RHEA:15349]
Step 2 of 4: acetylglutamate kinase (EC 2.7.2.8). Genes: argB (SAMN04488004_111132, A0A1I4G6A5)
  N-acetyl-L-glutamate + ATP = N-acetyl-L-glutamyl 5-phosphate + ADP [RHEA:14629]
Step 3 of 4: N-acetyl-gamma-glutamyl-phosphate reductase (EC 1.2.1.38). Genes: argC (SAMN04488004_10153, A0A1I4BPS8)
  N-acetyl-L-glutamate 5-semialdehyde + phosphate + NADP(+) = N-acetyl-L-glutamyl 5-phosphate + NADPH + H(+) [RHEA:21588]
Step 4 of 4: acetylornithine transaminase (EC 2.6.1.11). Genes: argD (SAMN04488004_11548, A0A1I4H278)
  N(2)-acetyl-L-ornithine + 2-oxoglutarate = N-acetyl-L-glutamate 5-semialdehyde + L-glutamate [RHEA:18049]

Sub-pathway: carbamoyl phosphate from bicarbonate
Step 1 of 1: carbamoyl-phosphate synthase (glutamine-hydrolyzing) (EC 6.3.5.5). Genes: carA (SAMN04488004_110130, A0A1I4FV24)
  hydrogencarbonate + L-glutamine + 2 ATP + H2O = carbamoyl phosphate + L-glutamate + 2 ADP + phosphate + 2 H(+) [RHEA:18633]
  L-glutamine + H2O = L-glutamate + NH4(+) [RHEA:15889]
Step 1 of 1: carbamoyl-phosphate synthase (glutamine-hydrolyzing) (EC 6.3.5.5); carbamoyl-phosphate synthase (ammonia) (EC 6.3.4.16). Genes: carB (SAMN04488004_11526, A0A1I4H1V0)
  hydrogencarbonate + L-glutamine + 2 ATP + H2O = carbamoyl phosphate + L-glutamate + 2 ADP + phosphate + 2 H(+) [RHEA:18633]
  hydrogencarbonate + NH4(+) + 2 ATP = carbamoyl phosphate + 2 ADP + phosphate + 2 H(+) [RHEA:18029]

Sub-pathway: L-arginine from L-ornithine and carbamoyl phosphate
Step 2 of 3: argininosuccinate synthase (EC 6.3.4.5). Genes: argG (SAMN04488004_108129, A0A1I4F6W6)
  L-citrulline + L-aspartate + ATP = 2-(N(omega)-L-arginino)succinate + AMP + diphosphate + H(+) [RHEA:10932]
Step 3 of 3: argininosuccinate lyase (EC 4.3.2.1). Genes: argH (SAMN04488004_109136, A0A1I4FKU9), argH (SAMN04488004_11860, A0A1I4HLG9)
  2-(N(omega)-L-arginino)succinate = fumarate + L-arginine [RHEA:24020]
